One subsystem of Gut microbiome atlas model msp_1227c, a genome-scale metabolic model of Libanicoccus massiliensis (metagenomic species pangenome msp_1227c): 11 reactions.
The model file names no subsystems; reactions are grouped by the subsystem or pathway that their identifiers have in BiGG, VMH, KEGG or MetaCyc, so a group may be only a fragment of its pathway.

reaction | equation | compartment | EC | gene rule | PMID
ATP:pyruvate,orthophosphate phosphotransferase | PPi + AMP + Phosphoenolpyruvate => ATP + Phosphate + Pyruvate + H+ | cytosol | 2.7.9.1 | - | -
Acetyl-CoA:formate C-acetyltransferase | CoA + Pyruvate => Acetyl-CoA + Formate | cytosol | 2.3.1.54 | - | -
(S)-Malate:NADP+ oxidoreductase(oxaloacetate-decarboxylating) | NAD + L-Malate <=> NADH + CO2 + Pyruvate | cytosol | 1.1.1.38, 1.1.1.39, 1.1.1.40, 4.1.1.3 | - | -
(S)-Malate:NADP+ oxidoreductase(oxaloacetate-decarboxylating) | NADP + L-Malate <=> NADPH + CO2 + Pyruvate | cytosol | 1.1.1.38, 1.1.1.39, 1.1.1.40, 4.1.1.3 | - | -
(R)-Lactate:NAD+ oxidoreductase | NADH + Pyruvate + H+ => NAD + D-Lactate | cytosol | 1.1.1.28 | - | -
(R)-Lactate:ferricytochrome-c 2-oxidoreductase | 2 Cytochrome c3+ + D-Lactate => Pyruvate + 2 H+ + 2 Cytochrome c2+ | cytosol | 1.1.2.4, 1.1.2.5 | - | -
Orthophosphate:oxaloacetate carboxyl-lyase (phosphorylating) | H2O + CO2 + Phosphoenolpyruvate => Phosphate + Oxaloacetate + 2 H+ | cytosol | 4.1.1.31 | - | -
Oxaloacetate carboxy-lyase | Oxaloacetate + H+ => CO2 + Pyruvate | cytosol | 4.1.1.3 | - | -
S-(2-Hydroxyacyl)glutathione hydrolase | H2O + (R)-S-Lactoylglutathione => GSH + H+ + D-Lactate | cytosol | 3.1.2.6 | - | -
NTP:pyruvate O2-phosphotransferase | Phosphoenolpyruvate + NDP => Pyruvate + NTP | cytosol | 2.7.1.40 | - | -
(R)-S-Lactoylglutathione methylglyoxal-lyase (isomerizing) | (R)-S-Lactoylglutathione => GSH + 2-Oxopropanal | cytosol | 4.4.1.5 | - | -

Subsystem: Pyruvate metabolism